# SST
Organism: Callithrix jacchus

Receptors in cell-cell communication lists:
- SSTR2: listed by ConnectomeDB2025; inferred from the human pair; PMID 1346068, 7988476, 8702767, 9652348
- SSTR3: listed by ConnectomeDB2025; inferred from the human pair; PMID 1337145, 7988476, 8097479
- SSTR5: listed by ConnectomeDB2025; inferred from the human pair; PMID 7908405, 7988476, 9652348